DNA replication in Frigoriflavimonas asaccharolytica

Class: Genetic information processing. Proteins placed by automatic annotation (unreviewed entries).

Other members. Genes: HNQ03_000297 (A0A8J8K780)
